# LOC104826039 targets

Organism: Tarenaya hassleriana
Source: PlantRegMap
Method: promoter motif matches that lie in conserved elements or pass the FunTFBS conservation filter

Targets with a functional binding site (FunTFBS) (476):
LOC104798438, LOC104798512, LOC104798522, LOC104798555, LOC104798558, LOC104798647, LOC104798831, LOC104798860, LOC104798892, LOC104798945, LOC104799166, LOC104799251, LOC104799301, LOC104799367, LOC104799376, LOC104799510, LOC104799532, LOC104799548, LOC104799691, LOC104799781, LOC104800020, LOC104800031, LOC104800108, LOC104800110, LOC104800195,
LOC104800213, LOC104800230, LOC104800315, LOC104800525, LOC104800563, LOC104800585, LOC104800798, LOC104800866, LOC104800868, LOC104800940, LOC104800968, LOC104800981, LOC104801083, LOC104801085, LOC104801178, LOC104801245, LOC104801284, LOC104801290, LOC104801409, LOC104801450, LOC104801534, LOC104801983, LOC104802101, LOC104802120, LOC104802235,
LOC104802236, LOC104802252, LOC104802261, LOC104802269, LOC104802271, LOC104802307, LOC104802347, LOC104802348, LOC104802376, LOC104802393, LOC104802444, LOC104802501, LOC104802534, LOC104802594, LOC104802607, LOC104802670, LOC104802791, LOC104802818, LOC104802842, LOC104802866, LOC104802952, LOC104802959, LOC104803098, LOC104803140, LOC104803387,
LOC104803426, LOC104803550, LOC104803571, LOC104803575, LOC104803598, LOC104803607, LOC104803678, LOC104803786, LOC104803844, LOC104804096, LOC104804379, LOC104804589, LOC104804635, LOC104804636, LOC104804713, LOC104804771, LOC104804794, LOC104804875, LOC104804901, LOC104804908, LOC104804938, LOC104805045, LOC104805069, LOC104805276, LOC104805293,
LOC104805368, LOC104805624, LOC104805648, LOC104805693, LOC104805794, LOC104805917, LOC104805943, LOC104805984, LOC104806112, LOC104806204, LOC104806226, LOC104806296, LOC104806452, LOC104806492, LOC104806587, LOC104806600, LOC104806697, LOC104806765, LOC104806815, LOC104806875, LOC104806877, LOC104806932, LOC104806990, LOC104806999, LOC104807012,
LOC104807025, LOC104807133, LOC104807203, LOC104807233, LOC104807234, LOC104807245, LOC104807325, LOC104807337, LOC104807341, LOC104807342, LOC104807348, LOC104807403, LOC104807500, LOC104807501, LOC104807596, LOC104807615, LOC104807678, LOC104807700, LOC104807894, LOC104807906, LOC104807934, LOC104807971, LOC104808014, LOC104808192, LOC104808395,
LOC104808407, LOC104808457, LOC104808679, LOC104808728, LOC104808828, LOC104808881, LOC104808888, LOC104808948, LOC104809028, LOC104809061, LOC104809370, LOC104809412, LOC104809701, LOC104809762, LOC104809967, LOC104809973, LOC104809996, LOC104810068, LOC104810083, LOC104810142, LOC104810156, LOC104810197, LOC104810222, LOC104810346, LOC104810388,
LOC104810394, LOC104810439, LOC104810514, LOC104810710, LOC104810713, LOC104810742, LOC104810795, LOC104810838, LOC104810938, LOC104810982, LOC104811063, LOC104811064, LOC104811074, LOC104811183, LOC104811269, LOC104811452, LOC104811527, LOC104811615, LOC104811642, LOC104811654, LOC104811678, LOC104811694, LOC104811699, LOC104811700, LOC104811790,
LOC104811792, LOC104811804, LOC104811925, LOC104812023, LOC104812116, LOC104812144, LOC104812351, LOC104812364, LOC104812366, LOC104812397, LOC104812399, LOC104812416, LOC104812574, LOC104812649, LOC104812711, LOC104812712, LOC104812737, LOC104812740, LOC104812752, LOC104812753, LOC104812820, LOC104812889, LOC104812964, LOC104813156, LOC104813257,
LOC104813339, LOC104813426, LOC104813429, LOC104813444, LOC104813448, LOC104813491, LOC104813511, LOC104813512, LOC104813559, LOC104813642, LOC104813675, LOC104813790, LOC104813808, LOC104813896, LOC104813990, LOC104813991, LOC104814065, LOC104814067, LOC104814268, LOC104814269, LOC104814335, LOC104814352, LOC104814374, LOC104814391, LOC104814398,
LOC104814445, LOC104814579, LOC104814613, LOC104814699, LOC104814704, LOC104814738, LOC104814843, LOC104814857, LOC104814866, LOC104814918, LOC104814986, LOC104815109, LOC104815286, LOC104815375, LOC104815384, LOC104815435, LOC104815868, LOC104815941, LOC104815942, LOC104816018, LOC104816038, LOC104816106, LOC104816387, LOC104816542, LOC104816547,
LOC104816660, LOC104816710, LOC104816951, LOC104816996, LOC104817007, LOC104817071, LOC104817239, LOC104817267, LOC104817316, LOC104817355, LOC104817356, LOC104817358, LOC104817444, LOC104817462, LOC104817488, LOC104817503, LOC104817606, LOC104817635, LOC104817721, LOC104817738, LOC104817764, LOC104817830, LOC104817853, LOC104817933, LOC104817994,
LOC104818085, LOC104818100, LOC104818105, LOC104818339, LOC104818435, LOC104818436, LOC104818439, LOC104818453, LOC104818455, LOC104818460, LOC104818475, LOC104818511, LOC104818531, LOC104818625, LOC104818640, LOC104818660, LOC104818679, LOC104818726, LOC104818899, LOC104819003, LOC104819171, LOC104819257, LOC104819259, LOC104819266, LOC104819387,
LOC104819509, LOC104819549, LOC104819620, LOC104819652, LOC104819712, LOC104819804, LOC104819837, LOC104820150, LOC104820155, LOC104820291, LOC104820309, LOC104820361, LOC104820363, LOC104820391, LOC104820399, LOC104820431, LOC104820438, LOC104820442, LOC104820446, LOC104820475, LOC104820549, LOC104820629, LOC104820651, LOC104820811, LOC104820845,
LOC104820875, LOC104820877, LOC104820881, LOC104820917, LOC104820918, LOC104820938, LOC104820979, LOC104821245, LOC104821249, LOC104821288, LOC104821341, LOC104821397, LOC104821522, LOC104821558, LOC104821615, LOC104821641, LOC104821642, LOC104821678, LOC104821680, LOC104821763, LOC104821933, LOC104822041, LOC104822072, LOC104822078, LOC104822080,
LOC104822101, LOC104822102, LOC104822478, LOC104822486, LOC104822514, LOC104822595, LOC104822636, LOC104822637, LOC104822659, LOC104822689, LOC104822698, LOC104822803, LOC104822804, LOC104822807, LOC104822889, LOC104822925, LOC104822973, LOC104823064, LOC104823112, LOC104823194, LOC104823336, LOC104823438, LOC104823486, LOC104823542, LOC104823557,
LOC104823703, LOC104823741, LOC104823842, LOC104823854, LOC104823895, LOC104823972, LOC104824058, LOC104824060, LOC104824096, LOC104824123, LOC104824425, LOC104824463, LOC104824499, LOC104824517, LOC104824608, LOC104824707, LOC104824709, LOC104824752, LOC104824825, LOC104824827, LOC104824871, LOC104824893, LOC104824894, LOC104825079, LOC104825083,
LOC104825147, LOC104825579, LOC104825614, LOC104825662, LOC104825703, LOC104825729, LOC104825772, LOC104825805, LOC104825843, LOC104825939, LOC104826156, LOC104826159, LOC104826160, LOC104826257, LOC104826276, LOC104826314, LOC104826447, LOC104826485, LOC104826747, LOC104826826, LOC104826902, LOC104826957, LOC104826981, LOC104826988, LOC104827037,
LOC104827077, LOC104827108, LOC104827112, LOC104827164, LOC104827226, LOC104827244, LOC104827262, LOC104827294, LOC104827390, LOC104827412, LOC104827422, LOC104827458, LOC104827465, LOC104827662, LOC104827705, LOC104827734, LOC104827752, TRNAE-CUC, TRNAG-UCC, TRNAH-GUG, TRNAK-CUU, TRNAM-CAU, TRNAQ-UUG, TRNAS-CGA, TRNAS-UGA,
TRNAT-CGU

Targets with a motif in a conserved element (1230):
LOC104801573, LOC104807357, LOC104826459, LOC104827630, LOC104818505, LOC104810810, LOC104827336, LOC104809076, LOC104808724, LOC104812195, LOC104824401, LOC104812344, LOC104802949, LOC104826986, LOC104807397, LOC104826955, LOC104803044, LOC104806639, LOC104822456, LOC104809056, LOC104800510, LOC104800356, LOC104809012, LOC104827285, LOC104824486,
LOC104825174, LOC104809641, LOC104827577, LOC104815484, LOC104814531, LOC104802355, LOC104811695, LOC104817273, LOC104807683, LOC104800536, LOC104819855, LOC104827169, LOC104816639, LOC104811434, LOC104812890, LOC104818055, LOC104806727, LOC104825196, LOC104803064, LOC104816205, LOC104826091, LOC104825629, LOC104811755, LOC104805981, LOC104812052,
LOC104811368, TRNAW-CCA, LOC104819875, LOC104816551, LOC104814638, LOC104819851, LOC104820990, LOC104827544, LOC104819874, LOC104807807, LOC104805082, LOC104820581, LOC104807930, LOC104814518, LOC104816203, LOC104809318, LOC104804968, LOC104825595, LOC104826209, LOC104827451, LOC104814947, LOC104805470, LOC104813851, LOC104811580, LOC104804817,
LOC104826989, LOC104819243, LOC104805327, LOC104823205, LOC104825997, LOC104817433, LOC104805080, LOC104812233, LOC104823206, LOC104816803, LOC104799310, LOC104805347, LOC104822346, LOC104798675, LOC104812199, LOC104803026, LOC104816760, LOC104809843, LOC104815457, LOC104807526, LOC104799218, LOC104822313, LOC104825040, LOC104826593, LOC104813679,
LOC104811613, LOC104810851, LOC104826204, LOC104820926, LOC104809758, LOC104808092, LOC104811280, LOC104815752, LOC104808840, LOC104810329, LOC104812077, LOC104813489, LOC104810736, LOC104822728, LOC104811757, LOC104818797, LOC104799672, LOC104826990, LOC104808296, LOC104817798, LOC104807880, LOC104813981, LOC104808147, LOC104801011, LOC104805698,
LOC104810493, LOC104822261, LOC104806095, LOC104818792, LOC104807623, LOC104812324, LOC104807789, LOC104820702, LOC104820621, LOC104806273, LOC104813036, LOC104806421, LOC104825078, LOC104804457, LOC104811516, LOC104808929, LOC104803504, LOC104803872, LOC104811646, LOC104809308, LOC104821333, LOC104801229, LOC104818454, LOC104800097, LOC104825109,
LOC104809366, LOC104812384, LOC104811708, LOC104802927, LOC104802487, LOC104798618, LOC104816315, LOC104821330, LOC104813728, LOC104823304, LOC104806284, LOC104805555, LOC104811087, LOC104826226, LOC104798483, LOC104804242, LOC104809957, LOC104825606, LOC104814958, LOC104816696, LOC104804554, LOC104810206, LOC104815593, LOC104799814, LOC104817715,
LOC104800364, LOC104824159, LOC104803166, LOC104807962, LOC104809825, LOC104800526, LOC104816218, LOC104810168, LOC104806710, LOC104823172, LOC104798741, LOC104813410, LOC104825331, LOC104820947, LOC104811759, LOC104825037, LOC104826390, LOC104799870, LOC104826592, LOC104827282, LOC104814098, LOC104817493, LOC104810690, LOC104819864, LOC104814450,
LOC104809859, LOC104801678, LOC104808787, LOC104807839, LOC104810861, LOC104820056, LOC104799782, LOC104820269, LOC104825644, LOC104819757, LOC104809072, LOC104824561, LOC104824683, LOC104807819, LOC104826946, LOC104801209, LOC104825343, LOC104803260, LOC104808509, LOC104801266, LOC104803935, LOC104813657, LOC104821313, LOC104801979, LOC104819799,
LOC104800996, LOC104801237, LOC104821041, LOC104812825, LOC104809006, LOC104803863, LOC104823974, LOC104802779, LOC104805319, LOC104814449, LOC104806738, TRNAC-GCA, LOC104808344, LOC104812489, LOC104809756, LOC104802481, LOC104818250, LOC104814507, LOC104813590, LOC104818189, LOC104816449, LOC104818284, LOC104805815, LOC104816649, LOC104819843,
LOC104825550, LOC104807433, LOC104801892, LOC104815410, LOC104810187, LOC104818196, LOC104823008, LOC104802806, LOC104817860, LOC104818683, LOC104805316, LOC104808307, LOC104812640, LOC104804156, LOC104817297, LOC104826061, LOC104813669, LOC104805320, LOC104814783, LOC104815458, LOC104802972, LOC104826604, LOC104800260, LOC104808887, LOC104808203,
LOC104801674, LOC104809861, LOC104812225, LOC104807022, LOC104801195, LOC104819518, LOC104826589, LOC104821596, LOC104801201, LOC104826781, LOC104807863, LOC104825115, LOC104803061, LOC104814011, LOC104802977, LOC104820649, LOC104811320, LOC104826688, LOC104811423, LOC104800098, LOC104815198, LOC104827618, LOC104814980, LOC104821177, LOC104806948,
LOC104818177, LOC104815072, LOC104807322, LOC104813847, LOC104808732, LOC104807547, LOC104815073, LOC104801689, LOC104805275, LOC104804243, LOC104813144, LOC104813619, LOC104818243, LOC104814936, LOC104814781, LOC104803072, LOC104817907, LOC104812409, LOC104801339, LOC104806577, LOC104827223, LOC104800942, LOC104803037, LOC104808357, LOC104823242,
LOC104804050, LOC104802973, LOC104799324, LOC104809004, LOC104803271, LOC104815475, LOC104798553, LOC104801976, LOC104812129, LOC104825516, LOC104809471, LOC104814425, LOC104816479, LOC104800512, LOC104800913, LOC104802579, LOC104809705, LOC104798338, LOC104820862, LOC104809796, LOC104802761, LOC104810958, LOC104824329, LOC104824214, LOC104802831,
LOC104810464, LOC104798819, LOC104817229, LOC104821345, TRNAL-UAA, LOC104799697, LOC104822523, LOC104798416, LOC104798357, LOC104821367, LOC104820412, LOC104824176, LOC104805049, LOC104823944, LOC104810462, LOC104826729, LOC104821635, LOC104807591, LOC104806161, LOC104822610, LOC104801974, LOC104801571, LOC104801520, LOC104810078, LOC104820015,
LOC104820901, LOC104815990, LOC104802488, LOC104801212, LOC104810775, LOC104810398, LOC104807471, LOC104807926, LOC104819852, LOC104801206, LOC104809755, LOC104805469, LOC104809679, LOC104821906, LOC104818493, LOC104826907, LOC104818422, LOC104820748, LOC104809622, LOC104815605, LOC104824770, LOC104804515, LOC104811620, LOC104802967, LOC104806196,
LOC104811047, LOC104801685, LOC104800775, LOC104813701, LOC104824375, LOC104807519, LOC104801112, LOC104822517, LOC104800908, LOC104799465, LOC104809498, TRNAP-AGG, LOC104821850, LOC104812616, LOC104804186, LOC104815062, LOC104826998, LOC104821994, LOC104805633, LOC104813550, LOC104811287, LOC104800979, LOC104802684, LOC104816077, LOC104803963,
LOC104807401, LOC104811851, LOC104802077, LOC104800359, LOC104827432, LOC104808815, LOC104819519, LOC104826003, LOC104819691, LOC104813677, LOC104801673, LOC104809970, LOC104802482, LOC104826013, LOC104809977, LOC104822298, LOC104817143, LOC104819024, LOC104823257, LOC104824575, LOC104799847, LOC104816666, LOC104800558, LOC104809669, LOC104801954,
LOC104806062, LOC104811230, LOC104823215, LOC104820652, LOC104820298, LOC104819930, LOC104817254, LOC104815437, LOC104827604, LOC104807599, LOC104826751, LOC104811867, LOC104819304, LOC104801888, LOC104827016, LOC104813141, LOC104803544, LOC104805177, LOC104823468, LOC104804380, LOC104825042, LOC104807509, LOC104824911, LOC104825930, LOC104808195,
LOC104825961, LOC104823621, LOC104802833, LOC104802696, LOC104801227, TRNAS-GCU, LOC104804545, LOC104820878, LOC104800207, LOC104799578, LOC104803809, LOC104814913, LOC104814902, LOC104812278, LOC104810811, LOC104802469, LOC104813029, LOC104801975, LOC104823219, LOC104827476, LOC104820211, LOC104826918, LOC104820590, LOC104811422, LOC104801254,
LOC104800342, LOC104798886, LOC104827124, LOC104805162, LOC104805953, LOC104811451, LOC104801700, LOC104800843, LOC104824436, LOC104822725, LOC104803330, LOC104816029, LOC104808116, LOC104805952, LOC104815439, LOC104824951, LOC104801337, LOC104807420, LOC104802742, LOC104798400, LOC104803214, LOC104826329, LOC104818837, LOC104805973, LOC104801800,
LOC104809940, LOC104813116, LOC104801767, LOC104823151, LOC104813431, LOC104816146, LOC104812907, LOC104811985, LOC104815870, LOC104808717, LOC104821383, LOC104820991, LOC104801705, LOC104805742, LOC104826298, LOC104819954, LOC104803889, LOC104810508, LOC104809959, LOC104814284, LOC104824942, LOC104805083, LOC104826364, LOC104802153, LOC104817531,
LOC104804936, LOC104807330, LOC104808196, LOC104801952, LOC104809346, LOC104824697, LOC104822781, LOC104815696, LOC104812245, LOC104811850, LOC104804821, LOC104803103, LOC104822893, LOC104822951, LOC104815580, LOC104817370, LOC104809433, LOC104824230, LOC104807968, LOC104801547, LOC104820662, LOC104821222, LOC104803560, LOC104804264, LOC104805942,
LOC104818108, LOC104819665, LOC104822005, LOC104807057, LOC104804764, LOC104801168, LOC104801213, LOC104813408, LOC104820601, LOC104815981, LOC104811627, LOC104826004, LOC104812085, LOC104799902, LOC104798540, LOC104813818, LOC104807553, LOC104826051, LOC104817232, LOC104819404, LOC104802628, LOC104801390, LOC104808059, LOC104826945, LOC104815084,
LOC104822664, LOC104801587, LOC104818652, LOC104821777, LOC104799848, LOC104817662, LOC104827684, LOC104827018, LOC104807660, LOC104819022, LOC104826838, LOC104818908, LOC104799596, LOC104799393, LOC104813534, LOC104820500, LOC104810181, LOC104799766, LOC104813996, LOC104800128, LOC104824912, LOC104821699, LOC104825158, LOC104806115, LOC104822224,
LOC104800118, LOC104822607, LOC104820965, LOC104805158, LOC104799706, LOC104801062, LOC104804258, LOC104802066, LOC104802721, LOC104822401, LOC104811977, LOC104800446, LOC104822872, LOC104815621, LOC104805199, LOC104827105, LOC104811833, LOC104799599, LOC104821006, LOC104808227, LOC104800742, LOC104812100, LOC104798565, LOC104804003, LOC104800596,
LOC104820746, LOC104812814, LOC104809526, LOC104809459, LOC104821561, LOC104821799, LOC104815033, LOC104806788, LOC104822843, LOC104807928, LOC104802330, LOC104813901, LOC104808722, LOC104824948, LOC104813017, LOC104813656, LOC104811082, LOC104823230, LOC104804218, LOC104821987, LOC104824532, LOC104814394, LOC104819973, LOC104801910, LOC104818354,
LOC104805534, LOC104824968, LOC104808878, LOC104817652, LOC104812396, LOC104815949, LOC104798864, LOC104798467, LOC104815486, LOC104808037, LOC104806669, LOC104820418, LOC104799322, LOC104813126, LOC104800461, LOC104813268, LOC104805974, LOC104815321, LOC104809646, LOC104812842, LOC104815405, LOC104825809, LOC104820013, LOC104805050, LOC104814557,
LOC104804585, LOC104813542, LOC104805738, LOC104814509, LOC104806581, LOC104816717, LOC104808560, LOC104813438, LOC104806715, LOC104804235, LOC104821265, LOC104818703, LOC104804257, LOC104804433, LOC104803272, LOC104807587, LOC104812059, LOC104799467, LOC104825863, LOC104805710, LOC104803581, LOC104803631, LOC104807895, LOC104808819, LOC104812765,
LOC104801647, LOC104827204, LOC104802132, LOC104816839, LOC104809881, LOC104799807, LOC104818879, LOC104818613, LOC104827288, LOC104814755, LOC104820703, LOC104820473, LOC104807157, LOC104814390, LOC104821203, LOC104818815, LOC104814139, LOC104827121, LOC104825731, LOC104824995, LOC104820190, LOC104798611, LOC104798974, LOC104824234, LOC104808362,
LOC104807102, LOC104825110, LOC104814785, LOC104821744, LOC104804698, LOC104818390, LOC104814044, LOC104820724, LOC104815513, LOC104814862, LOC104804795, LOC104814090, LOC104806340, LOC104820302, LOC104817574, LOC104813998, LOC104807274, LOC104801458, LOC104825915, LOC104811050, LOC104827053, LOC104816653, LOC104823092, LOC104814572, LOC104824738,
LOC104805711, LOC104817497, LOC104809418, LOC104804234, LOC104802962, LOC104800454, LOC104811205, LOC104806242, LOC104817055, LOC104819163, LOC104810951, LOC104810080, LOC104805355, LOC104824273, LOC104812141, LOC104800914, LOC104808350, LOC104823505, LOC104817781, LOC104804749, LOC104802208, LOC104810535, LOC104808384, LOC104807798, LOC104814937,
LOC104802333, LOC104826287, LOC104804544, LOC104821991, LOC104815872, LOC104808522, LOC104809661, LOC104820274, LOC104827036, LOC104800162, LOC104815871, LOC104825624, LOC104823073, LOC104820951, LOC104804979, LOC104798968, LOC104811267, LOC104825301, LOC104816147, LOC104802856, LOC104827698, LOC104815959, LOC104799313, LOC104811605, LOC104810524,
LOC104817524, TRNAP-CGG, TRNAI-AAU, LOC104815594, LOC104816036, LOC104806101, LOC104798953, LOC104801019, LOC104807820, LOC104808535, TRNAF-GAA, LOC104819064, LOC104813814, LOC104826309, LOC104801138, LOC104810365, LOC104814440, LOC104809173, LOC104822891, LOC104819340, LOC104803822, LOC104827203, LOC104823406, LOC104807491, LOC104816386,
LOC104804896, LOC104805206, LOC104799364, LOC104808137, LOC104818226, LOC104820270, LOC104803841, LOC104807711, LOC104798690, LOC104817265, LOC104815768, LOC104804388, LOC104801100, LOC104816480, LOC104799196, LOC104823029, LOC104814395, LOC104813977, LOC104821434, LOC104807576, LOC104801622, LOC104825656, LOC104826438, TRNAI-UAU, LOC104816842,
TRNAG-GCC, LOC104802435, LOC104817795, LOC104803080, LOC104801748, LOC104819686, LOC104810572, LOC104799328, LOC104802529, LOC104801288, LOC104813008, LOC104804540, LOC104808134, LOC104813432, LOC104804305, LOC104803345, LOC104820660, LOC104811372, LOC104809791, LOC104803216, LOC104805378, LOC104800992, LOC104808262, LOC104822424, LOC104819643,
LOC104821148, LOC104820775, LOC104802843, LOC104820012, LOC104818228, LOC104827347, LOC104804538, LOC104810964, LOC104821343, LOC104819641, TRNAN-GUU, LOC104826876, LOC104800818, LOC104811875, LOC104808226, LOC104820817, LOC104802771, LOC104803611, LOC104810571, LOC104805337, LOC104810436, LOC104808117, LOC104823182, LOC104827059, LOC104819766,
LOC104811703, LOC104809821, LOC104823905, LOC104819979, LOC104802639, LOC104822714, LOC104814093, LOC104820161, LOC104822400, LOC104815960, LOC104799737, LOC104800086, LOC104818504, LOC104800838, LOC104813682, LOC104807416, LOC104802823, LOC104826752, LOC104808209, LOC104799424, LOC104799787, LOC104826096, LOC104819835, LOC104815183, LOC104804140,
LOC104813525, LOC104825672, LOC104801766, LOC104812269, LOC104816257, LOC104808918, LOC104818700, LOC104806215, LOC104823579, LOC104814827, LOC104811618, LOC104799035, LOC104808204, LOC104808274, LOC104811181, LOC104800423, LOC104811770, LOC104802372, LOC104821875, LOC104808152, LOC104813826, LOC104813089, LOC104816674, TRNAV-CAC, LOC104824312,
LOC104826106, LOC104810028, LOC104826440, LOC104827651, LOC104826597, LOC104808097, LOC104825060, LOC104812349, LOC104826037, LOC104813198, LOC104824384, LOC104815257, LOC104804033, LOC104826874, LOC104798966, LOC104814295, LOC104827097, LOC104805951, LOC104806946, LOC104819910, LOC104821175, LOC104811290, LOC104818850, LOC104799162, LOC104810347,
LOC104819858, LOC104824451, LOC104807261, TRNAL-CAA, LOC104814612, LOC104825325, LOC104820847, LOC104822178, LOC104819771, LOC104808023, LOC104812693, LOC104822074, LOC104813519, LOC104819377, LOC104813703, LOC104815476, LOC104809176, LOC104814496, LOC104803324, LOC104807782, LOC104815126, LOC104811836, LOC104817472, LOC104823245, LOC104814247,
LOC104802709, LOC104822212, LOC104825031, LOC104806032, LOC104822071, LOC104814841, LOC104820815, LOC104826376, LOC104817209, LOC104804811, LOC104813624, LOC104812188, LOC104820978, LOC104820189, LOC104808817, LOC104817861, LOC104815171, LOC104802640, LOC104800966, LOC104800923, LOC104820018, LOC104820772, LOC104798950, LOC104809401, LOC104801623,
LOC104817449, LOC104824737, LOC104820134, LOC104820665, LOC104821911, LOC104824854, LOC104823122, LOC104818356, LOC104805122, LOC104817195, LOC104804672, LOC104813969, LOC104809326, LOC104826426, LOC104800185, LOC104811687, LOC104805277, LOC104802873, LOC104811866, LOC104812856, LOC104822827, LOC104825773, LOC104799731, LOC104819704, LOC104823893,
LOC104803487, LOC104806583, LOC104809305, LOC104816292, LOC104822069, LOC104802334, LOC104818851, LOC104818950, TRNAD-GUC, LOC104815948, LOC104816378, LOC104817395, LOC104823658, LOC104812947, LOC104803965, LOC104799540, LOC104821246, LOC104808244, LOC104807241, LOC104809169, LOC104806482, TRNAY-GUA, LOC104824062, LOC104798593, LOC104809357,
LOC104805471, LOC104826066, LOC104816217, LOC104826923, LOC104805549, LOC104798960, LOC104799312, LOC104814138, LOC104810155, LOC104805988, LOC104812356, LOC104808063, LOC104815377, TRNAG-CCC, LOC104816623, LOC104827123, LOC104804789, LOC104811777, LOC104822411, LOC104826627, LOC104819748, LOC104812845, LOC104804487, LOC104803752, LOC104822536,
LOC104799828, LOC104811547, LOC104808802, LOC104804128, LOC104808428, LOC104800768, LOC104798572, LOC104824318, LOC104801664, LOC104816993, LOC104802554, LOC104814405, LOC104819168, LOC104798952, LOC104825742, LOC104815997, LOC104823265, LOC104818638, LOC104798677, LOC104813311, LOC104800663, LOC104805345, LOC104822124, LOC104819994, LOC104827741,
LOC104822899, LOC104806422, LOC104820589, LOC104811418, LOC104801150, LOC104800632, TRNAV-AAC, LOC104810302, LOC104827719, LOC104813352, LOC104822233, LOC104811727, LOC104811838, LOC104826038, LOC104818258, LOC104805058, LOC104824406, LOC104815510, LOC104799148, LOC104806766, LOC104800034, LOC104822493, LOC104819800, LOC104814396, LOC104801179,
LOC104800486, LOC104813480, LOC104810587, LOC104821663, LOC104805322, LOC104804081, LOC104823284, LOC104814204, LOC104824545, LOC104801159, LOC104812807, LOC104814472, LOC104798688, LOC104806288, LOC104812094, LOC104822442, LOC104821152, LOC104803317, LOC104812911, LOC104816288, LOC104821460, LOC104809962, LOC104805377, LOC104806247, LOC104822720,
LOC104801394, LOC104816532, LOC104801617, LOC104818678, LOC104823222, LOC104827127, LOC104820861, LOC104807470, LOC104816605, LOC104801043, LOC104807835, LOC104816548, LOC104811644, LOC104817235, LOC104811787, LOC104812255, TRNAA-AGC, LOC104800589, LOC104824323, LOC104824393, LOC104812644, LOC104825420, LOC104800214, LOC104806267, LOC104804696,
LOC104815378, LOC104809304, LOC104816673, LOC104819749, LOC104806114

Product: ethylene-responsive transcription factor 9
